Pyruvate metabolism - Bombus terrestris (buff-tailed bumblebee)
KEGG pathway bter00620
Organism: Bombus terrestris (buff-tailed bumblebee) (Eukaryotes > Animals > Insects > Hymenoptera)
Derived from the reference map by orthology, which does not show that the pathway is active here.
Class: Metabolism > Carbohydrate metabolism

## Pyruvate oxidation, pyruvate => acetyl-CoA (module M00307, complete in this genome)
Step 1: Pyruvate + Thiamin diphosphate => 2-(alpha-Hydroxyethyl)thiamine diphosphate. Pyruvate + Thiamin diphosphate <=> 2-(alpha-Hydroxyethyl)thiamine diphosphate + CO2 (R00014, EC 1.2.4.1). Catalysed by pyruvate dehydrogenase E1 component subunit alpha: 100647849, 100643255; pyruvate dehydrogenase E1 component subunit beta: Pdhb (100645621).
Step 2: 2-(alpha-Hydroxyethyl)thiamine diphosphate + Enzyme N6-(lipoyl)lysine <=> [Dihydrolipoyllysine-residue acetyltransferase] S-acetyldihydrolipoyllysine + Thiamin diphosphate (R03270, EC 1.2.4.1). Catalysed by pyruvate dehydrogenase E1 component subunit alpha: 100647849, 100643255; pyruvate dehydrogenase E1 component subunit beta: Pdhb.
Step 3: [Dihydrolipoyllysine-residue acetyltransferase] S-acetyldihydrolipoyllysine <=> Acetyl-CoA + Enzyme N6-(dihydrolipoyl)lysine. Acetyl-CoA + Enzyme N6-(dihydrolipoyl)lysine <=> CoA + [Dihydrolipoyllysine-residue acetyltransferase] S-acetyldihydrolipoyllysine (R02569, EC 2.3.1.12). Catalysed by pyruvate dehydrogenase E2 component (dihydrolipoyllysine-residue acetyltransferase): muc (105666292), 100645547.
Alternative to steps 1-3: Pyruvate => Acetyl-CoA. Pyruvate + CoA + NAD+ <=> Acetyl-CoA + CO2 + NADH + H+ (R00209, EC 1.2.1.104). Catalysed by pyruvate dehydrogenase E1 component subunit alpha: 100647849, 100643255; pyruvate dehydrogenase E1 component subunit beta: Pdhb; dihydrolipoyl dehydrogenase: 100650740; pyruvate dehydrogenase E2 component (dihydrolipoyllysine-residue acetyltransferase): muc, 100645547.
Step 4: Enzyme N6-(dihydrolipoyl)lysine <=> Enzyme N6-(lipoyl)lysine. Enzyme N6-(dihydrolipoyl)lysine + NAD+ <=> Enzyme N6-(lipoyl)lysine + NADH + H+ (R07618, EC 1.8.1.4). Catalysed by dihydrolipoyl dehydrogenase: 100650740.

## Further reactions
(S)-Malate <=> Pyruvate + CO2. (S)-Malate + NADP+ <=> Pyruvate + CO2 + NADPH + H+ (R00216, EC 1.1.1.40). Catalysed by malate dehydrogenase (oxaloacetate-decarboxylating)(NADP+): Men (100648375), 100642264.
Oxaloacetate <=> (S)-Malate. (S)-Malate + NAD+ <=> Oxaloacetate + NADH + H+ (R00342, EC 1.1.1.37). Catalysed by malate dehydrogenase: Mdh1 (100649206), 100649023; malate dehydrogenase: 100650538, 100649488, Mdh2 (100646150).
Phosphoenolpyruvate => Pyruvate. ATP + Pyruvate <=> ADP + Phosphoenolpyruvate (R00200, EC 2.7.1.40). Catalysed by pyruvate kinase: 105667204, 100649132.
Acetyl phosphate => Acetate. Acetyl phosphate + H2O <=> Acetate + Orthophosphate (R00317, EC 3.6.1.7). Catalysed by acylphosphatase: 100651394, 100648791.
Acetate <=> Acetyl adenylate. ATP + Acetate <=> Diphosphate + Acetyl adenylate (R00316, EC 6.2.1.1). Catalysed by acetyl-CoA synthetase: AcCoAS (100648538).
Acetyl adenylate <=> Acetyl-CoA. Acetyl adenylate + CoA <=> AMP + Acetyl-CoA (R00236, EC 6.2.1.1). Catalysed by acetyl-CoA synthetase: AcCoAS.
Acetyl-CoA => Acetoacetyl-CoA. 2 Acetyl-CoA <=> CoA + Acetoacetyl-CoA (R00238, EC 2.3.1.9). Catalysed by acetyl-CoA C-acetyltransferase: Acat2 (100648426), Acat1 (100647249).
Pyruvate => Oxaloacetate. ATP + Pyruvate + HCO3- <=> ADP + Orthophosphate + Oxaloacetate (R00344, EC 6.4.1.1). Catalysed by pyruvate carboxylase: PCB (100648453).
Acetyl-CoA => Malonyl-CoA. ATP + Acetyl-CoA + HCO3- <=> ADP + Orthophosphate + Malonyl-CoA (R00742, EC 6.4.1.2). Catalysed by acetyl-CoA carboxylase / biotin carboxylase 1: ACC (100647039).
Phosphoenolpyruvate => Pyruvate. Nucleoside triphosphate + Pyruvate <=> NDP + Phosphoenolpyruvate (R02320, EC 2.7.1.40). Catalysed by pyruvate kinase: 105667204, 100649132.
Oxaloacetate <=> Phosphoenolpyruvate. GTP + Oxaloacetate <=> GDP + Phosphoenolpyruvate + CO2 (R00431, EC 4.1.1.32). Catalysed by phosphoenolpyruvate carboxykinase (GTP): 100631088.
Oxaloacetate <=> Phosphoenolpyruvate. ITP + Oxaloacetate <=> IDP + Phosphoenolpyruvate + CO2 (R00726, EC 4.1.1.32). Catalysed by phosphoenolpyruvate carboxykinase (GTP): 100631088.
(S)-Malate <=> Fumarate. (S)-Malate <=> Fumarate + H2O (R01082, EC 4.2.1.2). Catalysed by fumarate hydratase, class II: 100647385.
(S)-Lactate <=> Pyruvate. (S)-Lactate + NAD+ <=> Pyruvate + NADH + H+ (R00703, EC 1.1.1.27). Catalysed by L-lactate dehydrogenase: 100649772, 100649453, 100649579, 100650323.
Ethanol <=> Acetaldehyde. Ethanol + NADP+ <=> Acetaldehyde + NADPH + H+ (R00746, EC 1.1.1.2). Catalysed by alcohol dehydrogenase (NADP+): 100651197, 100650978.
Acetaldehyde <=> Acetate. Acetaldehyde + NAD+ + H2O <=> Acetate + NADH + H+ (R00710, EC 1.2.1.3). Catalysed by aldehyde dehydrogenase (NAD+): Aldh-III (100646182), 100648346, Aldh (100646181); aldehyde dehydrogenase family 7 member A1: Aldh7A1 (100648169).
Acetaldehyde <=> Acetate. Acetaldehyde + NADP+ + H2O <=> Acetate + NADPH + H+ (R00711, EC 1.2.1.5). Catalysed by aldehyde dehydrogenase (NAD(P)+): Aldh-III.
Ethanol <=> Acetaldehyde. Ethanol + NAD+ <=> Acetaldehyde + NADH + H+ (R00754, EC 1.1.1.1). Catalysed by S-(hydroxymethyl)glutathione dehydrogenase / alcohol dehydrogenase: Fdh (100643155).
(R)-S-Lactoylglutathione => (R)-Lactate. (R)-S-Lactoylglutathione + H2O <=> Glutathione + (R)-Lactate (R01736, EC 3.1.2.6). Catalysed by hydroxyacylglutathione hydrolase: 100646589.
(R)-Lactaldehyde <=> Methylglyoxal. (R)-Lactaldehyde + NAD+ <=> Methylglyoxal + NADH + H+ (R02527, EC 1.1.1.79). Catalysed by glyoxylate/hydroxypyruvate reductase: 100647868, 100651052.
(R)-S-Lactoylglutathione <=> Methylglyoxal. (R)-S-Lactoylglutathione <=> Glutathione + Methylglyoxal (R02530, EC 4.4.1.5). Catalysed by lactoylglutathione lyase: 105667111.

## Compounds on the reference map, across all species
Pyruvate; Acetyl-CoA; Acetate; Oxaloacetate; Succinate; Formate; Thiamin diphosphate; Phosphoenolpyruvate; Malonyl-CoA; Acetaldehyde; Fumarate; (S)-Malate; (S)-Lactate; Acetyl phosphate; (R)-Lactate; Acetoacetyl-CoA; (S)-Lactaldehyde; Ethanol; Methylglyoxal; (R)-Lactaldehyde; (R)-2-Hydroxybutane-1,2,4-tricarboxylate; (R)-2-Ethylmalate; alpha-Isopropylmalate; Acetylenedicarboxylate; (R)-S-Lactoylglutathione; 2-Hydroxyethylenedicarboxylate; 2-(alpha-Hydroxyethyl)thiamine diphosphate; Acetyl adenylate; 2-Propylmalate; Enzyme N6-(lipoyl)lysine; Enzyme N6-(dihydrolipoyl)lysine; [Dihydrolipoyllysine-residue acetyltransferase] S-acetyldihydrolipoyllysine

## Modules complete in this genome
Pyruvate oxidation, pyruvate => acetyl-CoA (M00307)

## Related pathways
Glycolysis / Gluconeogenesis; Citrate cycle (TCA cycle); Fatty acid biosynthesis; Alanine, aspartate and glutamate metabolism; Glycine, serine and threonine metabolism; Valine, leucine and isoleucine biosynthesis; Glyoxylate and dicarboxylate metabolism; Propanoate metabolism; Butanoate metabolism; Nicotinate and nicotinamide metabolism
